AGORA2 Ruminococcus gauvreauii DSM 19829: Transport, extracellular (part 2 of 2)
Organism: Ruminococcus gauvreauii DSM 19829
129 reactions and 235 genes.

- ATP [cytosol] + Glycylphenylalanine [extracellular space] + H2O [cytosol] → ADP [cytosol] + Glycylphenylalanine [cytosol] + H+ [cytosol] + phosphate [cytosol]. Glycyl-L-phenylalanine transport via ABC system, encoded by (g.207264.CDS.3154 or g.207264.CDS.2809 or g.207264.CDS.150 or g.207264.CDS.832 or g.207264.CDS.361 or g.207264.CDS.2027) or g.207264.CDS.3005 or (g.207264.CDS.35 or g.207264.CDS.2173 or g.207264.CDS.2533 or g.207264.CDS.38 or g.207264.CDS.943 or g.207264.CDS.3729) or (g.207264.CDS.2413 or g.207264.CDS.2813 or g.207264.CDS.2933) or (g.207264.CDS.3328 or g.207264.CDS.655 or g.207264.CDS.3257 or g.207264.CDS.573).
- ATP [cytosol] + Glycylproline [extracellular space] + H2O [cytosol] → ADP [cytosol] + Glycylproline [cytosol] + H+ [cytosol] + phosphate [cytosol]. Glycyl-L-proline transport via ABC system, encoded by (g.207264.CDS.832 or g.207264.CDS.2809 or g.207264.CDS.3154 or g.207264.CDS.150 or g.207264.CDS.2027 or g.207264.CDS.361) or g.207264.CDS.3005 or (g.207264.CDS.943 or g.207264.CDS.38 or g.207264.CDS.2533 or g.207264.CDS.3729 or g.207264.CDS.35 or g.207264.CDS.2173) or (g.207264.CDS.2933 or g.207264.CDS.2813 or g.207264.CDS.2413) or (g.207264.CDS.573 or g.207264.CDS.3328 or g.207264.CDS.655 or g.207264.CDS.3257).
- ATP [cytosol] + Glycyl-L-tyrosine [extracellular space] + H2O [cytosol] → ADP [cytosol] + Glycyl-L-tyrosine [cytosol] + H+ [cytosol] + phosphate [cytosol]. Glycyl-L-tyrosine transport via ABC system, encoded by (g.207264.CDS.2809 or g.207264.CDS.3154 or g.207264.CDS.150 or g.207264.CDS.832 or g.207264.CDS.361 or g.207264.CDS.2027) or g.207264.CDS.3005 or (g.207264.CDS.3729 or g.207264.CDS.38 or g.207264.CDS.943 or g.207264.CDS.2533 or g.207264.CDS.2173 or g.207264.CDS.35) or (g.207264.CDS.2413 or g.207264.CDS.2813 or g.207264.CDS.2933) or (g.207264.CDS.3328 or g.207264.CDS.655 or g.207264.CDS.3257 or g.207264.CDS.573).
- Guanine [extracellular space] + H+ [extracellular space] → Guanine [cytosol] + H+ [cytosol]. guanine transport in via proton symport, no gene assigned.
- H2O [extracellular space] ⇌ H2O [cytosol]. H2O Transport via Diffusion, no gene assigned.
- ATP [cytosol] + H2O [cytosol] + Protoheme [extracellular space] → ADP [cytosol] + H+ [cytosol] + Protoheme [cytosol] + phosphate [cytosol]. Heme transport via ABC system (EC 3.6.3.41), no gene assigned.
- ATP [cytosol] + H2O [cytosol] + hexanesulfonate [extracellular space] → ADP [cytosol] + H+ [cytosol] + hexanesulfonate [cytosol] + phosphate [cytosol]. hexanesulfonate transport via ABC system, encoded by unknown genes and g.207264.CDS.3502.
- ATP [cytosol] + H2O [cytosol] + Hg2+ [cytosol] → ADP [cytosol] + H+ [cytosol] + Hg2+ [extracellular space] + phosphate [cytosol]. Mercury (Hg+2) ABC transporter, encoded by g.207264.CDS.3485 or g.207264.CDS.374 or g.207264.CDS.2521 or g.207264.CDS.398 or g.207264.CDS.3298 or g.207264.CDS.3061.
- Hypoxanthine [extracellular space] ⇌ Hypoxanthine [cytosol]. Hypoxanthine Transport, encoded by g.207264.CDS.1687 or g.207264.CDS.84.
- ATP [cytosol] + H2O [cytosol] + L-isoleucine [extracellular space] → ADP [cytosol] + H+ [cytosol] + L-isoleucine [cytosol] + phosphate [cytosol]. L-isoleucine transport via ABC system, encoded by (g.207264.CDS.2301 or g.207264.CDS.3208 or g.207264.CDS.774) or (g.207264.CDS.1560 or g.207264.CDS.3855) or (g.207264.CDS.3435 or g.207264.CDS.504 or g.207264.CDS.1248) or (g.207264.CDS.114 or g.207264.CDS.3000 or g.207264.CDS.2162) or (g.207264.CDS.834 or g.207264.CDS.3332 or g.207264.CDS.1608).
- H+ [extracellular space] + L-isoleucine [extracellular space] ⇌ H+ [cytosol] + L-isoleucine [cytosol]. L-isoleucine reversible transport via proton symport, encoded by g.207264.CDS.3374 or g.207264.CDS.122.
- ATP [cytosol] + H2O [cytosol] + Isethionic acid [extracellular space] → ADP [cytosol] + H+ [cytosol] + Isethionic acid [cytosol] + phosphate [cytosol]. isethionate transport via ABC system, encoded by g.207264.CDS.3502 and unknown genes.
- L-cysteate(1-) [extracellular space] + ATP [cytosol] + H2O [cytosol] → L-cysteate(1-) [cytosol] + ADP [cytosol] + H+ [cytosol] + phosphate [cytosol]. L-cysteate transport via ABC system, encoded by g.207264.CDS.3502 and unknown genes.
- ATP [cytosol] + H2O [cytosol] + L-leucine [extracellular space] → ADP [cytosol] + H+ [cytosol] + L-leucine [cytosol] + phosphate [cytosol]. L-leucine transport via ABC system, encoded by (g.207264.CDS.774 or g.207264.CDS.3208 or g.207264.CDS.2301) or (g.207264.CDS.3855 or g.207264.CDS.1560) or (g.207264.CDS.1248 or g.207264.CDS.3435 or g.207264.CDS.504) or (g.207264.CDS.2162 or g.207264.CDS.3000 or g.207264.CDS.114) or (g.207264.CDS.834 or g.207264.CDS.3332 or g.207264.CDS.1608) or g.207264.CDS.975.
- H+ [extracellular space] + L-leucine [extracellular space] ⇌ H+ [cytosol] + L-leucine [cytosol]. L-leucine reversible transport via proton symport, encoded by g.207264.CDS.3374 or g.207264.CDS.122.
- ATP [cytosol] + H2O [cytosol] + Maltohexaose [extracellular space] → ADP [cytosol] + H+ [cytosol] + Maltohexaose [cytosol] + phosphate [cytosol]. maltohexaose transport via ABC system, encoded by g.207264.CDS.3720 or g.207264.CDS.2199.
- ATP [cytosol] + H2O [cytosol] + maltotriose [extracellular space] → ADP [cytosol] + H+ [cytosol] + maltotriose [cytosol] + phosphate [cytosol]. Maltotriose transport via ABC system (EC 3.6.3), encoded by unknown genes and (g.207264.CDS.2199 or g.207264.CDS.3720) and unknown gene.
- ATP [cytosol] + H2O [cytosol] + Maltose [extracellular space] → ADP [cytosol] + H+ [cytosol] + Maltose [cytosol] + phosphate [cytosol]. maltose transport via ABC system (EC 3.6.3.19), encoded by ((g.207264.CDS.363 or g.207264.CDS.320) and (g.207264.CDS.2204 or g.207264.CDS.3486 or g.207264.CDS.2541) and g.207264.CDS.629) or (g.207264.CDS.954 or g.207264.CDS.2612 or g.207264.CDS.563 or g.207264.CDS.3383 or g.207264.CDS.868 or g.207264.CDS.2024 or g.207264.CDS.1643 or g.207264.CDS.3494) or ((g.207264.CDS.3720 or g.207264.CDS.2199) and unknown genes.
- Maltose [extracellular space] + Phosphoenolpyruvate [cytosol] → Maltose 6-phosphate [cytosol] + Pyruvate [cytosol]. maltose transport via PEP:Pyr PTS, encoded by unknown gene and (g.207264.CDS.3655 or g.207264.CDS.270 or g.207264.CDS.1233) and (g.207264.CDS.3784 or g.207264.CDS.1233) and unknown gene.
- D-Mannose [extracellular space] + Phosphoenolpyruvate [cytosol] → D-Mannose 6-phosphate [cytosol] + Pyruvate [cytosol]. D-mannose transport via PEP:Pyr PTS, encoded by (g.207264.CDS.3784 or g.207264.CDS.1233) and unknown gene and (g.207264.CDS.3655 or g.207264.CDS.1233 or g.207264.CDS.270) and unknown genes.
- H+ [extracellular space] + Melibiose [extracellular space] ⇌ H+ [cytosol] + Melibiose [cytosol]. Melibiose transport in via symport, reversible, encoded by g.207264.CDS.619.
- ATP [cytosol] + H2O [cytosol] + L-methionyl-L-alanine [extracellular space] → ADP [cytosol] + H+ [cytosol] + L-methionyl-L-alanine [cytosol] + phosphate [cytosol]. L-methionyl-L-alanine transport via ABC system, encoded by (g.207264.CDS.832 or g.207264.CDS.150 or g.207264.CDS.2809 or g.207264.CDS.3154 or g.207264.CDS.2027 or g.207264.CDS.361) or g.207264.CDS.3005 or (g.207264.CDS.2173 or g.207264.CDS.35 or g.207264.CDS.38 or g.207264.CDS.943 or g.207264.CDS.2533 or g.207264.CDS.3729) or (g.207264.CDS.2933 or g.207264.CDS.2813 or g.207264.CDS.2413) or (g.207264.CDS.3257 or g.207264.CDS.3328 or g.207264.CDS.655 or g.207264.CDS.573).
- Menaquinone 7 [extracellular space] → Menaquinone 7 [cytosol]. Menaquinone secretion (menaquinone 7), no gene assigned.
- D-Mannitol [extracellular space] + Phosphoenolpyruvate [cytosol] → D-Mannitol 1-phosphate [cytosol] + Pyruvate [cytosol]. mannitol transport via PEP:Pyr PTS, encoded by unknown genes and (g.207264.CDS.1233 or g.207264.CDS.3784) and unknown gene and (g.207264.CDS.3655 or g.207264.CDS.1233 or g.207264.CDS.270).
- H+ [extracellular space] + Mn2+ [extracellular space] → H+ [cytosol] + Mn2+ [cytosol]. manganese transport in via proton symport, no gene assigned.
- ATP [cytosol] + H2O [cytosol] + 3-(n-Morpholino)Propanesulfonic Acid [extracellular space] → ADP [cytosol] + H+ [cytosol] + 3-(n-Morpholino)Propanesulfonic Acid [cytosol] + phosphate [cytosol]. MOPS transport via ABC system, encoded by unknown genes and g.207264.CDS.3502.
- ATP [cytosol] + H2O [cytosol] + methanesulfonate [extracellular space] → ADP [cytosol] + H+ [cytosol] + methanesulfonate [cytosol] + phosphate [cytosol]. methanesulfonate transport via ABC system (periplasm), encoded by unknown genes and g.207264.CDS.3502.
- H+ [cytosol] + Nicotinate [cytosol] ⇌ H+ [extracellular space] + Nicotinate [extracellular space]. Nicotinic acid transport by proton symport reversible, no gene assigned.
- H+ [extracellular space] + Sodium [cytosol] ⇌ H+ [cytosol] + Sodium [extracellular space]. Sodium Proton Antiporter (H:Na Is 1:1), encoded by (g.207264.CDS.36 or g.207264.CDS.1575) or (unknown gene and (g.207264.CDS.36 or g.207264.CDS.1575)).
- Ammonium [extracellular space] ⇌ Ammonium [cytosol]. Transport of Ammonium ion (EC 3.2.1.18), no gene assigned.
- H+ [extracellular space] + Nitrite [extracellular space] ⇌ H+ [cytosol] + Nitrite [cytosol]. nitrite transport in via proton symport, reversible, encoded by g.207264.CDS.1989.
- O2 [extracellular space] ⇌ O2 [cytosol]. O2 Transport (Diffusion), no gene assigned.
- H+ [extracellular space] + octadecanoate (n-C18:0) [extracellular space] → H+ [cytosol] + octadecanoate (n-C18:0) [cytosol]. Octadecanoate transport via proton symport, no gene assigned.
- ATP [cytosol] + H2O [cytosol] + Lead [cytosol] → ADP [cytosol] + H+ [cytosol] + Lead [extracellular space] + phosphate [cytosol]. Lead (Pb+2) ABC transporter, encoded by g.207264.CDS.398 or g.207264.CDS.3298 or g.207264.CDS.3061 or g.207264.CDS.374 or g.207264.CDS.3485 or g.207264.CDS.2521.
- H+ [extracellular space] + L-phenylalanine [extracellular space] ⇌ H+ [cytosol] + L-phenylalanine [cytosol]. L-phenylalanine reversible transport via proton symport, no gene assigned.
- ATP [cytosol] + H2O [cytosol] + phosphate [extracellular space] → ADP [cytosol] + H+ [cytosol] + 2 phosphate [cytosol]. phosphate transport via ABC system (EC 3.6.3.27), encoded by g.207264.CDS.2724 and g.207264.CDS.2171 and g.207264.CDS.2158 and g.207264.CDS.2474.
- H+ [extracellular space] + phosphate [extracellular space] → H+ [cytosol] + phosphate [cytosol]. PIt6b irreversible, encoded by g.207264.CDS.540.
- 3 Sodium [extracellular space] + phosphate [extracellular space] → 3 Sodium [cytosol] + phosphate [cytosol]. PIt7ir, encoded by g.207264.CDS.2936 or g.207264.CDS.71 or g.207264.CDS.545.
- H+ [cytosol] + Diphosphate [cytosol] → H+ [extracellular space] + Diphosphate [extracellular space]. Diphosphate export via proton symport, encoded by g.207264.CDS.540.
- ATP [cytosol] + H2O [cytosol] + L-proline [extracellular space] → ADP [cytosol] + H+ [cytosol] + phosphate [cytosol] + L-proline [cytosol]. L-proline transport via ABC system, encoded by g.207264.CDS.1775.
- Sodium [extracellular space] + L-proline [extracellular space] ⇌ Sodium [cytosol] + L-proline [cytosol]. proline transporter, encoded by g.207264.CDS.2868.
- ATP [cytosol] + H2O [cytosol] + Putrescine [extracellular space] → ADP [cytosol] + H+ [cytosol] + phosphate [cytosol] + Putrescine [cytosol]. Putrescine-ABC transport (EC 3.6.3.31), encoded by unknown genes and g.207264.CDS.3168 and unknown genes.
- ATP [cytosol] + H2O [cytosol] + Ubiquinone-8 [extracellular space] → ADP [cytosol] + H+ [cytosol] + phosphate [cytosol] + Ubiquinone-8 [cytosol]. Ubiquinone-8 uptake via ABC transporter, no gene assigned.
- H+ [extracellular space] + Riboflavin [extracellular space] ⇌ H+ [cytosol] + Riboflavin [cytosol]. riboflavin transport in via proton symport reversible, encoded by g.207264.CDS.818.
- Phosphoenolpyruvate [cytosol] + Salicin [extracellular space] → Pyruvate [cytosol] + Salicin 6-phosphate [cytosol]. salicin transport via PEP:Pyr PTS, encoded by unknown genes and (g.207264.CDS.1233 or g.207264.CDS.3784) and (g.207264.CDS.3655 or g.207264.CDS.270 or g.207264.CDS.1233).
- Phosphoenolpyruvate [cytosol] + D-glucitol [extracellular space] → Pyruvate [cytosol] + D-Sorbitol 6-phosphate [cytosol]. D sorbitol transport via PEPPyr PTS, encoded by unknown genes and (g.207264.CDS.3784 or g.207264.CDS.1233) and unknown gene and (g.207264.CDS.3655 or g.207264.CDS.270 or g.207264.CDS.1233).
- ATP [cytosol] + H2O [cytosol] + Siroheme [extracellular space] → ADP [cytosol] + H+ [cytosol] + phosphate [cytosol] + Siroheme [cytosol]. Siroheme transport via ABC system, no gene assigned.
- H+ [extracellular space] + sulfate [extracellular space] ⇌ H+ [cytosol] + sulfate [cytosol]. sulfate transport in via proton symport, no gene assigned.
- ATP [cytosol] + H2O [cytosol] + Spermidine [extracellular space] → ADP [cytosol] + H+ [cytosol] + phosphate [cytosol] + Spermidine [cytosol]. spermidine transport via ABC system (EC 3.6.3.31), encoded by g.207264.CDS.3168 and unknown genes.
- H+ [extracellular space] + Succinate [extracellular space] ⇌ H+ [cytosol] + Succinate [cytosol]. succinate transport via proton symport, no gene assigned.
- Phosphoenolpyruvate [cytosol] + Sucrose [extracellular space] → Pyruvate [cytosol] + Sucrose 6-phosphate [cytosol]. sucrose transport via PEP:Pyr PTS (EC 2.7.1.69), encoded by g.207264.CDS.3505 and (g.207264.CDS.1233 or g.207264.CDS.3784) and g.207264.CDS.3505 and (g.207264.CDS.3655 or g.207264.CDS.270 or g.207264.CDS.1233).
- ATP [cytosol] + H2O [cytosol] + sulfoacetate [extracellular space] → ADP [cytosol] + H+ [cytosol] + phosphate [cytosol] + sulfoacetate [cytosol]. sulfoacetate transport via ABC system, encoded by unknown genes and g.207264.CDS.3502.
- ATP [cytosol] + H2O [cytosol] + Taurine [extracellular space] → ADP [cytosol] + H+ [cytosol] + phosphate [cytosol] + Taurine [cytosol]. taurine transport via ABC system (EC 3.6.3.36), encoded by g.207264.CDS.3502 and unknown genes.
- H+ [extracellular space] + L-threonine [extracellular space] ⇌ H+ [cytosol] + L-threonine [cytosol]. L-threonine reversible transport via proton symport, no gene assigned.
- Phosphoenolpyruvate [cytosol] + Trehalose [extracellular space] → Pyruvate [cytosol] + alpha,alpha-Trehalose 6-phosphate [cytosol]. trehalose transport via PEP:Pyr PTS (EC 2.7.1.69), encoded by unknown gene and (g.207264.CDS.1233 or g.207264.CDS.3784) and unknown gene and (g.207264.CDS.3655 or g.207264.CDS.270 or g.207264.CDS.1233).
- H+ [extracellular space] + L-tyrosine [extracellular space] ⇌ H+ [cytosol] + L-tyrosine [cytosol]. L-tyrosine reversible transport via proton symport, no gene assigned.
- ATP [cytosol] + H2O [cytosol] + L-valine [extracellular space] → ADP [cytosol] + H+ [cytosol] + phosphate [cytosol] + L-valine [cytosol]. L-valine transport via ABC system, encoded by (g.207264.CDS.774 or g.207264.CDS.3208 or g.207264.CDS.2301) or (g.207264.CDS.1560 or g.207264.CDS.3855) or (g.207264.CDS.504 or g.207264.CDS.3435 or g.207264.CDS.1248) or (g.207264.CDS.114 or g.207264.CDS.3000 or g.207264.CDS.2162) or (g.207264.CDS.834 or g.207264.CDS.1608 or g.207264.CDS.3332).
- H+ [extracellular space] + L-valine [extracellular space] ⇌ H+ [cytosol] + L-valine [cytosol]. L-valine reversible transport via proton symport, encoded by g.207264.CDS.3374 or g.207264.CDS.122.
- aldehydo-D-xylose [extracellular space] ⇌ aldehydo-D-xylose [cytosol]. D-Xylose Reversible Transport, encoded by g.207264.CDS.1948 or g.207264.CDS.3411 or g.207264.CDS.3185 or g.207264.CDS.2840 or g.207264.CDS.3798.
- L-glutamate [extracellular space] + Sodium [extracellular space] → L-glutamate [cytosol] + Sodium [cytosol]. Major Facilitator (Mfs) Tcdb:2.A.18.6.3, encoded by g.207264.CDS.1796.
- Chloride [extracellular space] ⇌ Chloride [cytosol]. Major Facilitator(MFS) TCDB:2.A.1.14.6, no gene assigned.
- ATP [cytosol] + Cu2+ [extracellular space] + H2O [cytosol] → ADP [cytosol] + Cu2+ [cytosol] + H+ [cytosol] + phosphate [cytosol]. Copper transport via ABC system (EC 3.6.3.4), encoded by g.207264.CDS.2521 or g.207264.CDS.3485 or g.207264.CDS.374 or g.207264.CDS.3061 or g.207264.CDS.398 or g.207264.CDS.3298.
- ATP [cytosol] + Cu2+ [cytosol] + H2O [cytosol] → ADP [cytosol] + Cu2+ [extracellular space] + H+ [cytosol] + phosphate [cytosol]. Copper export via ATPase (EC 3.6.3, 3.6.3.4), encoded by g.207264.CDS.3485 or g.207264.CDS.374 or g.207264.CDS.2521 or g.207264.CDS.3298 or g.207264.CDS.398 or g.207264.CDS.3061.
- ATP [cytosol] + H2O [cytosol] + magnesium [extracellular space] → ADP [cytosol] + H+ [cytosol] + magnesium [cytosol] + phosphate [cytosol]. magnesium transport via ABC system (EC 3.6.3.2), no gene assigned.
- magnesium [cytosol] ⇌ magnesium [extracellular space]. magnesium transport in/out via permease (no H+), encoded by (g.207264.CDS.3181 or g.207264.CDS.1148) or (g.207264.CDS.787 or g.207264.CDS.1730).
- ATP [cytosol] + H2O [cytosol] + D-ribose [cytosol] → ADP [cytosol] + H+ [cytosol] + phosphate [cytosol] + D-ribose [extracellular space]. D-ribose transport out via ABC system, encoded by (g.207264.CDS.3170 or g.207264.CDS.1817 or g.207264.CDS.371 or g.207264.CDS.1610 or g.207264.CDS.3581 or g.207264.CDS.2129 or g.207264.CDS.185 or g.207264.CDS.3522 or g.207264.CDS.503 or g.207264.CDS.3254 or g.207264.CDS.3279 or g.207264.CDS.3368 or g.207264.CDS.2358 or g.207264.CDS.2563 or g.207264.CDS.2598 or g.207264.CDS.1619 or g.207264.CDS.268 or g.207264.CDS.1749 or g.207264.CDS.2818 or g.207264.CDS.117 or g.207264.CDS.2741 or g.207264.CDS.1159 or g.207264.CDS.1709 or g.207264.CDS.2644 or g.207264.CDS.3728 or g.207264.CDS.2859 or g.207264.CDS.3694 or g.207264.CDS.1571 or g.207264.CDS.3483 or g.207264.CDS.3412 or g.207264.CDS.1570 or g.207264.CDS.3357 or g.207264.CDS.2423 or g.207264.CDS.1618 or g.207264.CDS.428 or g.207264.CDS.1579) and (g.207264.CDS.2756 or g.207264.CDS.3318 or g.207264.CDS.2386 or g.207264.CDS.3686 or g.207264.CDS.744 or g.207264.CDS.3191 or g.207264.CDS.721 or g.207264.CDS.2653 or g.207264.CDS.2169 or g.207264.CDS.3399 or g.207264.CDS.3371 or g.207264.CDS.1693 or g.207264.CDS.2000 or g.207264.CDS.1696 or g.207264.CDS.3838 or g.207264.CDS.2250 or g.207264.CDS.3876 or g.207264.CDS.157 or g.207264.CDS.1399 or g.207264.CDS.1427 or g.207264.CDS.350 or g.207264.CDS.2102 or g.207264.CDS.1207 or g.207264.CDS.1889 or g.207264.CDS.779 or g.207264.CDS.628 or g.207264.CDS.1716 or g.207264.CDS.733 or g.207264.CDS.3609 or g.207264.CDS.1960 or g.207264.CDS.1476 or g.207264.CDS.3213 or g.207264.CDS.2165 or g.207264.CDS.2803 or g.207264.CDS.1991 or g.207264.CDS.3054 or g.207264.CDS.971 or g.207264.CDS.786 or g.207264.CDS.75 or g.207264.CDS.2887 or g.207264.CDS.3214 or g.207264.CDS.3015 or g.207264.CDS.1714) and (g.207264.CDS.1047 or g.207264.CDS.1764) and (g.207264.CDS.3152 or g.207264.CDS.3151 or g.207264.CDS.3201 or g.207264.CDS.1365 or g.207264.CDS.3113 or g.207264.CDS.2159 or g.207264.CDS.1264 or g.207264.CDS.3140 or g.207264.CDS.3388 or g.207264.CDS.2942 or g.207264.CDS.2356 or g.207264.CDS.2895 or g.207264.CDS.1596 or g.207264.CDS.1352 or g.207264.CDS.1470 or g.207264.CDS.453 or g.207264.CDS.2700 or g.207264.CDS.479 or g.207264.CDS.1227 or g.207264.CDS.2516 or g.207264.CDS.159 or g.207264.CDS.3233 or g.207264.CDS.3239).
- ATP [cytosol] + H2O [cytosol] + D-ribose [extracellular space] → ADP [cytosol] + H+ [cytosol] + phosphate [cytosol] + D-ribose [cytosol]. D-ribose transport via ABC system (EC 3.6.3.17), encoded by (g.207264.CDS.479 or g.207264.CDS.2700 or g.207264.CDS.453 or g.207264.CDS.1352 or g.207264.CDS.1470 or g.207264.CDS.2356 or g.207264.CDS.1596 or g.207264.CDS.2895 or g.207264.CDS.2159 or g.207264.CDS.3113 or g.207264.CDS.1264 or g.207264.CDS.2942 or g.207264.CDS.3140 or g.207264.CDS.3388 or g.207264.CDS.1365 or g.207264.CDS.3152 or g.207264.CDS.3151 or g.207264.CDS.3201 or g.207264.CDS.3239 or g.207264.CDS.3233 or g.207264.CDS.159 or g.207264.CDS.2516 or g.207264.CDS.1227) and (g.207264.CDS.1693 or g.207264.CDS.2000 or g.207264.CDS.3371 or g.207264.CDS.2169 or g.207264.CDS.3399 or g.207264.CDS.721 or g.207264.CDS.2653 or g.207264.CDS.2386 or g.207264.CDS.3686 or g.207264.CDS.744 or g.207264.CDS.3191 or g.207264.CDS.3318 or g.207264.CDS.2756 or g.207264.CDS.1714 or g.207264.CDS.75 or g.207264.CDS.786 or g.207264.CDS.2887 or g.207264.CDS.3015 or g.207264.CDS.3214 or g.207264.CDS.3054 or g.207264.CDS.971 or g.207264.CDS.3213 or g.207264.CDS.1476 or g.207264.CDS.2165 or g.207264.CDS.2803 or g.207264.CDS.1991 or g.207264.CDS.3609 or g.207264.CDS.628 or g.207264.CDS.1716 or g.207264.CDS.733 or g.207264.CDS.1960 or g.207264.CDS.1889 or g.207264.CDS.1207 or g.207264.CDS.779 or g.207264.CDS.3876 or g.207264.CDS.2250 or g.207264.CDS.157 or g.207264.CDS.1399 or g.207264.CDS.1427 or g.207264.CDS.350 or g.207264.CDS.2102 or g.207264.CDS.1696 or g.207264.CDS.3838) and (g.207264.CDS.1764 or g.207264.CDS.1047) and (g.207264.CDS.2423 or g.207264.CDS.1618 or g.207264.CDS.1579 or g.207264.CDS.428 or g.207264.CDS.3483 or g.207264.CDS.3412 or g.207264.CDS.3357 or g.207264.CDS.1570 or g.207264.CDS.1571 or g.207264.CDS.3728 or g.207264.CDS.2859 or g.207264.CDS.3694 or g.207264.CDS.1709 or g.207264.CDS.2644 or g.207264.CDS.117 or g.207264.CDS.2741 or g.207264.CDS.1159 or g.207264.CDS.1749 or g.207264.CDS.2818 or g.207264.CDS.1619 or g.207264.CDS.2598 or g.207264.CDS.268 or g.207264.CDS.3254 or g.207264.CDS.3368 or g.207264.CDS.3279 or g.207264.CDS.2358 or g.207264.CDS.2563 or g.207264.CDS.503 or g.207264.CDS.3522 or g.207264.CDS.3581 or g.207264.CDS.2129 or g.207264.CDS.185 or g.207264.CDS.1610 or g.207264.CDS.371 or g.207264.CDS.3170 or g.207264.CDS.1817).